Hexose metabolism in Pseudomonas thivervalensis

Class: Carbohydrate metabolism. Proteins placed by automatic annotation (unreviewed entries).

Member: aldose 1-epimerase (EC 5.1.3.3). Genes: CEQ51_09395 (A0A176NGL7)
  alpha-D-glucose = beta-D-glucose [RHEA:10264]
